# RNA biosynthesis > RNA polymerase II-dependent transcription > transcription co-activation > TAF module shared with SAGA/TFIId complexes > component TAF6

Organism: Lotus japonicus
Source: MapMan bin assignment (PLAZA 5.0)

Genes assigned to this bin (2):
- Lj6g0018007
- Lj1g0005996

Identifier: 15.3.4.1.2
Parent bin: RNA biosynthesis > RNA polymerase II-dependent transcription > transcription co-activation > TAF module shared with SAGA/TFIId complexes
